Protein biosynthesis > aminoacyl-tRNA synthetase activities > methionine-tRNA ligase
Olea europaea, MapMan bin assignment (PLAZA 5.0)

Identifier: 17.2.14
Parent bin: Protein biosynthesis > aminoacyl-tRNA synthetase activities

Genes assigned to this bin (5):
- Oeu043455.1
- Oeu049043.1
- Oeu054416.1
- Oeu055765.1
- Oeu059403.2
